Organism: Palleronia marisminoris. Proteins placed by automatic annotation (unreviewed entries).

Sub-pathway: L-homocysteine from S-adenosyl-L-homocysteine
Step 1 of 1: adenosylhomocysteinase (EC 3.13.2.1). Genes: ahcY (PAM7066_02363, A0A1Y5T3Q3)
  S-adenosyl-L-homocysteine + H2O = L-homocysteine + adenosine [RHEA:21708]

Pathway: L-homocysteine biosynthesis (amino-acid biosynthesis) in Palleronia marisminoris.
